External stimuli response > pathogen > pattern-triggered immunity (PTI) network > bacterial elicitor response > protein kinase (PCRK)
Chenopodium quinoa, MapMan bin assignment (MapMan store resource 546)

Identifier: 26.9.1.1.3
Parent bin: External stimuli response > pathogen > pattern-triggered immunity (PTI) network > bacterial elicitor response

Genes assigned to this bin (4):
- aur62001778-ra
- aur62009566-ra
- aur62040458-ra
- aur62041983-ra
